LPS lipid A biosynthesis in Pediococcus cellicola

Class: Bacterial outer membrane biogenesis. Proteins placed by automatic annotation (unreviewed entries).

Member: UDP-N-acetylglucosamine diphosphorylase (EC 2.7.7.23); glucosamine-1-phosphate N-acetyltransferase (EC 2.3.1.157). Genes: glmU (IV80_GL001871, A0A0R2IS47)
  N-acetyl-alpha-D-glucosamine 1-phosphate + UTP + H(+) = UDP-N-acetyl-alpha-D-glucosamine + diphosphate [RHEA:13509]
  alpha-D-glucosamine 1-phosphate + acetyl-CoA = N-acetyl-alpha-D-glucosamine 1-phosphate + CoA + H(+) [RHEA:13725]
